Organism: Marinomonas hwangdonensis. Proteins placed by automatic annotation (unreviewed entries).

Sub-pathway: L-cysteine from L-serine
Step 1 of 2: serine O-acetyltransferase (EC 2.3.1.30). Genes: EBI00_04760 (A0A3M8Q831)
  L-serine + acetyl-CoA = O-acetyl-L-serine + CoA [RHEA:24560]
Step 2 of 2: cysteine synthase (EC 2.5.1.47). Genes: cysM (EBI00_12930, A0A3M8Q266), cysK (EBI00_09150, A0A3M8Q5R5)
  O-acetyl-L-serine + hydrogen sulfide = L-cysteine + acetate [RHEA:14829]

Pathway: L-cysteine biosynthesis (amino-acid biosynthesis) in Marinomonas hwangdonensis.
